A KEGG organism pathway
Organism: Bartonella apis (Prokaryotes > Bacteria > Alphaproteobacteria > Bartonella)
The steps and any description are KEGG's general ones. This genome's genes are matched to them by orthology.

Genes:
BBC0122_020670: 16S ribosomal RNA [K01977]
BBC0122_021930: 16S ribosomal RNA [K01977]
BBC0122_020630: 23S ribosomal RNA [K01980]
BBC0122_021890: 23S ribosomal RNA [K01980]
BBC0122_020620: 5S ribosomal RNA [K01985]
BBC0122_021880: 5S ribosomal RNA [K01985]
BBC0122_002480: SSU ribosomal protein S1P [K02945]
BBC0122_009890: SSU ribosomal protein S2P [K02967]
BBC0122_014050: SSU ribosomal protein S3P [K02982]
BBC0122_012680: SSU ribosomal protein S4P [K02986]
BBC0122_013940: SSU ribosomal protein S5P [K02988]
BBC0122_008660: SSU ribosomal protein S6P [K02990]
BBC0122_014150: SSU ribosomal protein S7P [K02992]
BBC0122_013970: SSU ribosomal protein S8P [K02994]
BBC0122_011230: SSU ribosomal protein S9P [K02996]
BBC0122_014120: SSU ribosomal protein S10P [K02946]
BBC0122_013870: SSU ribosomal protein S11P [K02948]
BBC0122_014160: SSU ribosomal protein S12P [K02950]
BBC0122_013880: SSU ribosomal protein S13P [K02952]
BBC0122_013980: SSU ribosomal protein S14P [K02954]
BBC0122_002990: SSU ribosomal protein S15P [K02956]
BBC0122_023770: SSU ribosomal protein S16P [K02959]
BBC0122_014020: SSU ribosomal protein S17P [K02961]
BBC0122_008650: SSU ribosomal protein S18P [K02963]
BBC0122_014070: SSU ribosomal protein S19P [K02965]
BBC0122_002700: SSU ribosomal protein S20P [K02968]
BBC0122_021190: SSU ribosomal protein S21P [K02970]
BBC0122_009680: LSU ribosomal protein L1P [K02863]
BBC0122_014080: LSU ribosomal protein L2P [K02886]
BBC0122_014110: LSU ribosomal protein L3P [K02906]
BBC0122_014100: LSU ribosomal protein L4P [K02926]
BBC0122_013990: LSU ribosomal protein L5P [K02931]
BBC0122_013960: LSU ribosomal protein L6P [K02933]
BBC0122_008630: LSU ribosomal protein L9P [K02939]
BBC0122_009690: LSU ribosomal protein L10P [K02864]
BBC0122_009670: LSU ribosomal protein L11P [K02867]
BBC0122_009700: LSU ribosomal protein L12P [K02935]
BBC0122_011240: LSU ribosomal protein L13P [K02871]
BBC0122_014010: LSU ribosomal protein L14P [K02874]
BBC0122_013920: LSU ribosomal protein L15P [K02876]
BBC0122_014040: LSU ribosomal protein L16P [K02878]
BBC0122_013850: LSU ribosomal protein L17P [K02879]
BBC0122_013950: LSU ribosomal protein L18P [K02881]
BBC0122_023530: LSU ribosomal protein L19P [K02884]
BBC0122_001850: LSU ribosomal protein L20P [K02887]
BBC0122_017310: LSU ribosomal protein L21P [K02888]
BBC0122_014060: LSU ribosomal protein L22P [K02890]
BBC0122_014090: LSU ribosomal protein L23P [K02892]
BBC0122_014000: LSU ribosomal protein L24P [K02895]
BBC0122_016460: LSU ribosomal protein L25P [K02897]
BBC0122_017300: LSU ribosomal protein L27P [K02899]
BBC0122_023660: LSU ribosomal protein L28P [K02902]
BBC0122_014030: LSU ribosomal protein L29P [K02904]
BBC0122_013930: LSU ribosomal protein L30P [K02907]
BBC0122_022620: LSU ribosomal protein L31P [K02909]
BBC0122_022980: LSU ribosomal protein L32P [K02911]
BBC0122_012980: LSU ribosomal protein L33P [K02913]
BBC0122_001840: LSU ribosomal protein L35P [K02916]

Name of this pathway: Ribosome - Bartonella apis
KEGG pathway bapi03010
Class: Genetic Information Processing > Translation
